Organism: Rubellimicrobium thermophilum DSM 16684. Proteins placed by automatic annotation (unreviewed entries).

Sub-pathway: dUMP from dCTP (dUTP route)
Step 2 of 2: dUTP diphosphatase (EC 3.6.1.23). Genes: dut (ruthe_02100, S9S300)
  dUTP + H2O = dUMP + diphosphate + H(+) [RHEA:10248]

Pathway: dUMP biosynthesis (pyrimidine metabolism) in Rubellimicrobium thermophilum DSM 16684.
